# Ribosome - Tepiditoga spiralis
KEGG pathway ocy03010
Organism: Tepiditoga spiralis (Prokaryotes > Bacteria > Thermotogota > Tepiditoga)
The steps and any description are KEGG's general ones. This genome's genes are matched to them by orthology.
Class: Genetic Information Processing > Translation

[Genes]
  OSSY52_r00020: 16S ribosomal RNA [K01977]
  OSSY52_r00040: 16S ribosomal RNA [K01977]
  OSSY52_r00060: 16S ribosomal RNA [K01977]
  OSSY52_r00070: 16S ribosomal RNA [K01977]
  OSSY52_r00100: 16S ribosomal RNA [K01977]
  OSSY52_r00120: 16S ribosomal RNA [K01977]
  OSSY52_r00010: 23S ribosomal RNA [K01980]
  OSSY52_r00030: 23S ribosomal RNA [K01980]
  OSSY52_r00050: 23S ribosomal RNA [K01980]
  OSSY52_r00080: 23S ribosomal RNA [K01980]
  OSSY52_r00090: 23S ribosomal RNA [K01980]
  OSSY52_r00110: 23S ribosomal RNA [K01980]
  rpsA (OSSY52_06050): ribosomal protein S1 [K02945]
  rpsB (OSSY52_10820): 30S ribosomal protein S2 [K02967]
  rpsC (OSSY52_10430): 30S ribosomal protein S3 [K02982]
  rpsD (OSSY52_10630): 30S ribosomal protein S4 [K02986]
  rpsE (OSSY52_10540): 30S ribosomal protein S5 [K02988]
  OSSY52_12790: hypothetical protein [K02990]
  rpsG (OSSY52_10330): 30S ribosomal protein S7 [K02992]
  rpsH (OSSY52_10510): 30S ribosomal protein S8 [K02994]
  rpsI (OSSY52_10280): 30S ribosomal protein S9 [K02996]
  rpsJ (OSSY52_10360): 30S ribosomal protein S10 [K02946]
  rpsK (OSSY52_10620): 30S ribosomal protein S11 [K02948]
  rpsL (OSSY52_10320): 30S ribosomal protein S12 [K02950]
  rpsM (OSSY52_10610): 30S ribosomal protein S13 [K02952]
  rpsZ (OSSY52_10500): 30S ribosomal protein S14 type Z [K02954]
  rpsO (OSSY52_22210): 30S ribosomal protein S15 [K02956]
  rpsP (OSSY52_08160): 30S ribosomal protein S16 [K02959]
  rpsQ (OSSY52_10460): 30S ribosomal protein S17 [K02961]
  rpsR (OSSY52_12770): 30S ribosomal protein S18 [K02963]
  rpsS (OSSY52_10410): 30S ribosomal protein S19 [K02965]
  rpsT (OSSY52_14300): 30S ribosomal protein S20 [K02968]
  rplA (OSSY52_22650): 50S ribosomal protein L1 [K02863]
  rplB (OSSY52_10400): 50S ribosomal protein L2 [K02886]
  rplC (OSSY52_10370): 50S ribosomal protein L3 [K02906]
  rplD (OSSY52_10380): 50S ribosomal protein L4 [K02926]
  rplE (OSSY52_10490): 50S ribosomal protein L5 [K02931]
  rplF (OSSY52_10520): 50S ribosomal protein L6 [K02933]
  rplI (OSSY52_14930): 50S ribosomal protein L9 [K02939]
  rplJ (OSSY52_22640): 50S ribosomal protein L10 [K02864]
  rplK (OSSY52_22660): 50S ribosomal protein L11 [K02867]
  rplL (OSSY52_22630): 50S ribosomal protein L7/L12 [K02935]
  rplM (OSSY52_10270): 50S ribosomal protein L13 [K02871]
  rplN (OSSY52_10470): 50S ribosomal protein L14 [K02874]
  rplO (OSSY52_10560): 50S ribosomal protein L15 [K02876]
  rplP (OSSY52_10440): 50S ribosomal protein L16 [K02878]
  rplQ (OSSY52_10650): 50S ribosomal protein L17 [K02879]
  rplR (OSSY52_10530): 50S ribosomal protein L18 [K02881]
  rplS (OSSY52_08210): 50S ribosomal protein L19 [K02884]
  rplT (OSSY52_04840): 50S ribosomal protein L20 [K02887]
  rplU (OSSY52_10230): 50S ribosomal protein L21 [K02888]
  rplV (OSSY52_10420): 50S ribosomal protein L22 [K02890]
  rplW (OSSY52_10390): 50S ribosomal protein L23 [K02892]
  rplX (OSSY52_10480): 50S ribosomal protein L24 [K02895]
  rplY (OSSY52_06150): 50S ribosomal protein L25 [K02897]
  rpmA (OSSY52_10250): 50S ribosomal protein L27 [K02899]
  rpmB (OSSY52_05750): 50S ribosomal protein L28 [K02902]
  rpmC (OSSY52_10450): 50S ribosomal protein L29 [K02904]
  rpmD (OSSY52_10550): 50S ribosomal protein L30 [K02907]
  rpmE (OSSY52_06960): 50S ribosomal protein L31 [K02909]
  rpmF (OSSY52_10850): 50S ribosomal protein L32 [K02911]
  rpmG (OSSY52_22690): 50S ribosomal protein L33 [K02913]
  rpmH (OSSY52_01790): 50S ribosomal protein L34 [K02914]
  OSSY52_04830: hypothetical protein [K02916]
